Organism: Grosmannia clavigera kw1407. Proteins placed by automatic annotation (unreviewed entries).

Other members. Genes: CMQ_6482 (F0XML0)

Pathway: IMP biosynthesis via salvage pathway (purine metabolism) in Grosmannia clavigera kw1407.
